Mycolic acid biosynthesis in Actinopolyspora saharensis

Class: Lipid metabolism. Proteins placed by automatic annotation (unreviewed entries).

Member: enoyl-[acyl-carrier-protein] reductase (NADH) (EC 1.3.1.9). Genes: SAMN04489718_1110 (A0A1H0ZLB9)
  a 2,3-saturated acyl-[ACP] + NAD(+) = a (2E)-enoyl-[ACP] + NADH + H(+) [RHEA:10240]
